Reactions with no subsystem in Cucumibacter marinus DSM 18995
Subsystem of EMBL GEMs Cucumibacter marinus DSM 18995, a genome-scale metabolic model of Cucumibacter marinus DSM 18995. It holds 17 reactions and 7 genes.

1. Glutaredoxin reductase, EC 1.8.4.2
   Glutaredoxin (oxidized) + 2 Reduced glutathione => Glutaredoxin (reduced) + Oxidized glutathione  (cytosol)
   Genes: WP_029040845.1 or WP_029042380.1

2. SCYSSL
   2 Reduced glutathione + S-Sulfo-L-cysteine <=> L-Cysteine + Oxidized glutathione + H+ + Sulfite  (cytosol)

3. Cysteine lyase (nadph)
   L-Cysteine + H+ + NADPH => L-Alanine + Hydrogen sulfide + NADP+  (cytosol)
   Genes: WP_081691317.1

4. Biomass reaction
   0.000215957 10-Formyltetrahydrofolate + 0.497466 L-Alanine + 0.000215957 S-Adenosyl-L-methionine + 0.286451 L-Arginine + 0.233442 L-Asparagine + 0.233442 L-Aspartate + 52.4155 ATP + 0.00504062 Calcium + 0.00504062 Chloride + 0.000557809 CoA + 9.68419e-05 Co2+ + 0.129292 CTP + 0.000686609 Cu2+ + 0.0886878 L-Cysteine + 0.0253397 DATP + 0.0261638 DCTP + 0.0261638 DGTP + 0.0253397 DTTP + 0.000215957 FAD + 0.00650293 Fe2+ + 0.00756142 Fe3+ + 0.254849 L-Glutamine + 0.254849 L-Glutamate + 0.59329 Glycine + 0.208303 GTP + 47.0666 H2O + 0.0917461 L-Histidine + 0.281354 L-Isoleucine + 0.189029 Potassium + 0.436303 L-Leucine + 0.332324 L-Lysine + 0.148832 L-Methionine + 0.00840103 Magnesium + 0.000215957 5,10-Methylenetetrahydrofolate + 0.000669178 Mn2+ + 9.68419e-05 Menaquinol 8 + 0.00177318 NAD+ + 0.000432883 NADP+ + 0.179414 L-Phenylalanine + 0.214074 L-Proline + 0.000215957 Pyridoxal 5'-phosphate + 0.000215957 Riboflavin + 0.208977 L-Serine + 0.004201 Sulfate + 0.000215957 5,6,7,8-Tetrahydrofolate + 0.000215957 Thiamine diphosphate + 0.245675 L-Threonine + 0.0550478 L-Tryptophan + 0.133541 L-Tyrosine + 0.0968419 Undecaprenyl-diphospho-N-acetylmuramoyl-(N-acetylglucosamine)-L-ala-D-glu-meso-2,6-diaminopimeloyl-D-ala-D-ala + 0.139553 UTP + 0.409798 L-Valine + 0.000330231 Zinc => 52.2462 ADP + 52.2462 H+ + 52.242 Phosphate + 0.749462 Diphosphate  (cytosol)

5. IMP cyclohydrolase, EC 3.5.4.10
   5-Formamido-1-(5-phospho-D-ribosyl)imidazole-4-carboxamide => H2O + IMP  (cytosol)
   Genes: WP_051332456.1

6. 3-ketoacyl-CoA thiolase, EC 2.3.1.9
   3-Oxohexanoyl-CoA + CoA => Acetyl-CoA + Butanoyl-CoA  (cytosol)
   Genes: WP_029042589.1

7. Hydroxymethylglutaryl CoA synthase (ir), EC 2.3.3.10
   Acetoacetyl-CoA + Acetyl-CoA + H2O => CoA + H+ + Hydroxymethylglutaryl CoA  (cytosol)

8. 3-ketoacyl-CoA thiolase, EC 2.3.1.9
   3-Oxooctanoyl-CoA + CoA => Acetyl-CoA + Hexanoyl-CoA (n-C6:0CoA)  (cytosol)
   Genes: WP_029042589.1

9. 3-ketoacyl-CoA thiolase, EC 2.3.1.9
   3-Oxodecanoyl-CoA + CoA => Acetyl-CoA + Octanoyl-CoA (n-C8:0CoA)  (cytosol)
   Genes: WP_029042589.1

10. 3-ketoacyl-CoA thiolase, EC 2.3.1.9
   3-Oxododecanoyl-CoA + CoA => Acetyl-CoA + Decanoyl-CoA (n-C10:0CoA)  (cytosol)
   Genes: WP_029042589.1

11. 3-ketoacyl-CoA thiolase, EC 2.3.1.9
   3-Oxotetradecanoyl-CoA + CoA => Acetyl-CoA + Dodecanoyl-CoA (n-C12:0CoA)  (cytosol)
   Genes: WP_029042589.1

12. 3-ketoacyl-CoA thiolase, EC 2.3.1.9
   3-Oxohexadecanoyl-CoA + CoA => Acetyl-CoA + Tetradecanoyl-CoA (n-C14:0CoA)  (cytosol)
   Genes: WP_029042589.1

13. Nicotinate phosphoribosyltransferase
   Nicotinate D-ribonucleotide + Diphosphate <=> H+ + Nicotinate + 5-Phospho-alpha-D-ribose 1-diphosphate  (cytosol)

14. OP4ENH3, EC 4.2.1.80
   H2O + 2-Oxopent-4-enoate => 4-Hydroxy-2-oxopentanoate  (cytosol)

15. HOPNTAL3, EC 4.1.3.39
   4-Hydroxy-2-oxopentanoate => Acetaldehyde + Pyruvate  (cytosol)

16. Phosphoglycerate kinase
   3-Phospho-D-glyceroyl phosphate + ADP <=> 3-Phospho-D-glycerate + ATP  (cytosol)
   Genes: WP_029040312.1

17. Phosphoglycerate mutase, EC 5.4.2.12
   3-Phospho-D-glycerate <=> D-Glycerate 2-phosphate  (cytosol)
   Genes: WP_029041378.1